Chromatin organisation > histone chaperone activities > HIRA histone chaperone complex > component UBN
Utricularia gibba, MapMan bin assignment (PLAZA 5.0)

Identifier: 12.2.3.2
Parent bin: Chromatin organisation > histone chaperone activities > HIRA histone chaperone complex

Genes assigned to this bin (3):
- unitig_0.g901
- unitig_61.g26062
- unitig_744.g24563
